A KEGG organism pathway
Organism: Schaalia meyeri (Prokaryotes > Bacteria > Actinomycetota > Schaalia)
Derived from the reference map by orthology, which does not show that the pathway is active here.

[Reaction sequence 1 (genes listed for only part of it)]
1. Tetrahydrofolate <=> 5,10-Methylenetetrahydrofolate. 5,10-Methylenetetrahydrofolate + Glycine + H2O <=> Tetrahydrofolate + L-Serine (R00945, EC 2.1.2.1). Catalysed by glycine hydroxymethyltransferase: ADJ76_01005.
2. 5,10-Methylenetetrahydrofolate <=> 5,10-Methenyltetrahydrofolate. 5,10-Methylenetetrahydrofolate + NADP+ <=> 5,10-Methenyltetrahydrofolate + NADPH (R01220, EC 1.5.1.5). Catalysed by methylenetetrahydrofolate dehydrogenase (NADP+) / methenyltetrahydrofolate cyclohydrolase: ADJ76_01010.
3. 5,10-Methenyltetrahydrofolate <=> 10-Formyltetrahydrofolate. 5,10-Methenyltetrahydrofolate + H2O <=> 10-Formyltetrahydrofolate + H+ (R01655, EC 3.5.4.9). Catalysed by methylenetetrahydrofolate dehydrogenase (NADP+) / methenyltetrahydrofolate cyclohydrolase: ADJ76_01010.
4. 10-Formyltetrahydrofolate <=> Tetrahydrofolate. Reaction R00943. No gene is listed for this step.

[Further reactions]
L-Methionine => S-Adenosyl-L-methionine. Orthophosphate + Diphosphate + S-Adenosyl-L-methionine <=> ATP + L-Methionine + H2O (R00177, EC 2.5.1.6). Catalysed by S-adenosylmethionine synthetase: ADJ76_03210.
5,10-Methylenetetrahydrofolate <=> Dihydrofolate. dUMP + 5,10-Methylenetetrahydrofolate <=> Dihydrofolate + dTMP (R02101, EC 2.1.1.45). Catalysed by thymidylate synthase: ADJ76_01745.
Dihydrofolate <=> Tetrahydrofolate. Tetrahydrofolate + NAD+ <=> Dihydrofolate + NADH + H+ (R00936, EC 1.5.1.3). Catalysed by dihydrofolate reductase: ADJ76_01740.
Dihydrofolate <=> Tetrahydrofolate. Tetrahydrofolate + NADP+ <=> Dihydrofolate + NADPH + H+ (R00939, EC 1.5.1.3). Catalysed by dihydrofolate reductase: ADJ76_01740.
Folinic acid => 5,10-Methenyltetrahydrofolate. ATP + Folinic acid + H+ <=> ADP + Orthophosphate + 5,10-Methenyltetrahydrofolate (R02301, EC 6.3.3.2). Catalysed by 5-formyltetrahydrofolate cyclo-ligase: ADJ76_00255.
10-Formyltetrahydrofolate => Tetrahydrofolate. 10-Formyltetrahydrofolate + H2O <=> Formate + Tetrahydrofolate (R00944, EC 3.5.1.10). Catalysed by formyltetrahydrofolate deformylase: purU (ADJ76_00945).
Folate => Tetrahydrofolate. Tetrahydrofolate + 2 NAD+ <=> Folate + 2 NADH + 2 H+ (R00937, EC 1.5.1.3). Catalysed by dihydrofolate reductase: ADJ76_01740.
Folate => Tetrahydrofolate. Tetrahydrofolate + 2 NADP+ <=> Folate + 2 NADPH + 2 H+ (R00940, EC 1.5.1.3). Catalysed by dihydrofolate reductase: ADJ76_01740.
Folate <=> Dihydrofolate. Dihydrofolate + NAD+ <=> Folate + NADH + H+ (R02235, EC 1.5.1.3). Catalysed by dihydrofolate reductase: ADJ76_01740.
Folate <=> Dihydrofolate. Dihydrofolate + NADP+ <=> Folate + NADPH + H+ (R02236, EC 1.5.1.3). Catalysed by dihydrofolate reductase: ADJ76_01740.

[Other genes on the map]
ADJ76_03385: dihydrolipoamide dehydrogenase [K00382; EC 1.8.1.4]
ADJ76_05910: pyridine nucleotide-disulfide oxidoreductase [K00382; EC 1.8.1.4]

The pathway described above: One carbon pool by folate - Schaalia meyeri
KEGG pathway amy00670
Class: Metabolism > Metabolism of cofactors and vitamins
